MapMan bin: External stimuli response > pathogen > pattern-triggered immunity (PTI) network > nematode elicitor response > receptor protein kinase (NILR)
Species: Zea mays
Database: MapMan bin assignment (MapMan store resource 537)
Identifier: 26.9.1.3.1
Parent bin: External stimuli response > pathogen > pattern-triggered immunity (PTI) network > nematode elicitor response

Genes assigned to this bin (2):
- LOC103633392 (probable LRR receptor-like serine/threonine-protein kinase At1g74360)
- LOC103650261 (uncharacterized LOC103650261)
